Organism: Zoysia japonica ssp. nagirizaki
Source: MapMan bin assignment (PLAZA 5.0)

Genes assigned to this bin (2):
- Zjn_sc00028.1.g04170.1.am.mkhc
- Zjn_sc00031.1.g00340.1.sm.mkhc

MapMan bin: Chromatin organisation > DNA methylation > RNA-directed DNA methylation (RdDM) pathway > RNA polymerase-IV/V auxiliary factor (RDM4)
Identifier: 12.5.1.6
Parent bin: Chromatin organisation > DNA methylation > RNA-directed DNA methylation (RdDM) pathway
